Carbohydrate-active enzymes of one genome, by CAZy family (locus or protein name [GenBank protein]).
Glycoside Hydrolases (GH) in 39 proteins; GlycosylTransferases (GT) in 41 proteins; Polysaccharide Lyases (PL) in 2 proteins; Carbohydrate Esterases (CE) in 5 proteins; Carbohydrate-Binding Modules (CBM) in 8 proteins

GH3 (2): CLM75_07685 [AVJ37231.1]; CLM75_06895 [AVJ37080.1]
GH8 (1): CLM75_01515 [AVJ36063.1]
GH13 (5): CLM75_12045 [AVJ38042.1]; CLM75_12050 (TreS) [AVJ38043.1]; CLM75_22410 (TreC) [AVJ39956.1]; CLM75_14500 [AVJ38483.1]; CLM75_14305 (TreS) [AVJ38449.1]
GH15 (1): CLM75_09655 [AVJ37593.1]
GH17 (1): CLM75_08785 [AVJ37440.1]
GH17+GT2 (1): CLM75_06235 [AVJ36951.1]
GH19 (2): CLM75_23725 [AVJ40196.1]; CLM75_05890 [AVJ36885.1]
GH23 (4): CLM75_08225 [AVJ37335.1]; CLM75_07620 [AVJ37218.1]; CLM75_22390 [AVJ39952.1]; CLM75_20155 [AVJ41136.1]
GH23+CBM50+CBM50 (1): CLM75_11455 [AVJ37931.1]
GH33 (1): CLM75_22815 [AVJ40029.1]
GH39 (1): CLM75_09595 [AVJ37581.1]
GH50 (1): CLM75_06565 [AVJ37015.1]
GH73 (1): CLM75_19410 [AVJ39390.1]
GH77 (1): CLM75_14495 (MalQ) [AVJ38482.1]
GH102 (1): CLM75_25840 [AVJ40594.1]
GH103 (2): CLM75_24315 (MltB) [AVJ40307.1]; CLM75_24280 [AVJ40300.1]
GH166+CE21 (1): CLM75_01455 [AVJ36053.1]
GH186 (2): CLM75_05990 (MdoD) [AVJ36904.1]; CLM75_01860 [AVJ41009.1]
GHnc (5): CLM75_01155 [AVJ35994.1]; CLM75_10080 [AVJ37669.1]; CLM75_15530 [AVJ38680.1]; CLM75_20800 [AVJ39653.1]; CLM75_24310 [AVJ40306.1]
GT2 (10): CLM75_02195 [AVJ36192.1]; CLM75_01865 [AVJ36128.1]; CLM75_13795 [AVJ38355.1]; CLM75_09615 [AVJ37585.1]; CLM75_08070 [AVJ37305.1]; CLM75_05000 [AVJ36715.1]; CLM75_14530 [AVJ38489.1]; CLM75_00780 (PgaC) [AVJ35924.1]; CLM75_02425 [AVJ36236.1]; CLM75_01505 [AVJ36061.1]
GT4 (8): CLM75_08080 [AVJ37307.1]; CLM75_02420 [AVJ36235.1]; CLM75_09585 [AVJ37579.1]; CLM75_09590 [AVJ37580.1]; CLM75_01480 [AVJ36058.1]; CLM75_23060 [AVJ40075.1]; CLM75_09600 [AVJ37582.1]; CLM75_02360 [AVJ36224.1]
GT5 (1): CLM75_14485 [AVJ38480.1]
GT9 (2): CLM75_02350 (WaaF) [AVJ36222.1]; CLM75_02355 (WaaC) [AVJ36223.1]
GT11 (1): CLM75_08060 [AVJ37303.1]
GT19 (1): CLM75_06355 [AVJ36975.1]
GT25+GH16 (1): CLM75_13425 [AVJ38288.1]
GT28 (1): CLM75_04790 (MurG) [AVJ36675.1]
GT30 (1): CLM75_02475 [AVJ36246.1]
GT35 (1): CLM75_01745 [AVJ36107.1]
GT51 (5): CLM75_23370 (MrcB) [AVJ40129.1]; CLM75_02060 [AVJ36166.1]; CLM75_03155 [AVJ36378.1]; CLM75_26170 [AVJ40657.1]; CLM75_27810 (PbpC) [AVJ40973.1]
GT83 (2): CLM75_17615 [AVJ39064.1]; CLM75_13810 [AVJ38358.1]
GT104 (1): CLM75_08345 [AVJ37357.1]
GT119 (2): CLM75_04785 (FtsW) [AVJ36674.1]; CLM75_24320 [AVJ40308.1]
GT121 (1): CLM75_02430 [AVJ36237.1]
GTnc (2): CLM75_11985 [AVJ38031.1]; CLM75_13420 (fragment) [AVJ38287.1]
PL5 (1): CLM75_04965 [AVJ36710.1]
PL7 (1): CLM75_25775 [AVJ40581.1]
CE4 (1): CLM75_18970 [AVJ39306.1]
CE4+GH153 (1): CLM75_00775 (PgaB) [AVJ35923.1]
CE9 (1): CLM75_22360 (NagA) [AVJ39946.1]
CE11 (1): CLM75_04820 [AVJ36681.1]
CBM20 (1): CLM75_16575 [AVJ38870.1]
CBM48+GH13 (3): CLM75_14490 (TreZ) [AVJ38481.1]; CLM75_14510 (GlgX) [AVJ38485.1]; CLM75_12055 [AVJ38044.1]
CBM50 (3): CLM75_06440 [AVJ36992.1]; CLM75_02605 [AVJ36272.1]; CLM75_01360 [AVJ36035.1]

This is Pseudomonas lurida MYb11.